# Photosynthesis > photorespiration > phosphoglycolate phosphatase

Organism: Lotus japonicus
Source: MapMan bin assignment (MapMan store resource 543)

Genes assigned to this bin (2):
- lotjagi1g1v0488200
- lotjagi6g1v0281700_lc

Identifier: 1.3.1
Parent bin: Photosynthesis > photorespiration
